Pathway: Inositol phosphate metabolism - Kwoniella mangroviensis
KEGG pathway kmg00562
Organism: Kwoniella mangroviensis (Eukaryotes > Fungi > Basidiomycetes > Tremellomycetes)
Genes are placed on KEGG's reference pathway by orthology. The organism may not use every step.
Class: Metabolism > Carbohydrate metabolism

[Inositol phosphate metabolism, PI=> PIP2 => Ins(1,4,5)P3 => Ins(1,3,4,5)P4 (module M00130, partly present)]
1) 1-Phosphatidyl-D-myo-inositol => 1-Phosphatidyl-1D-myo-inositol 4-phosphate. ATP + 1-Phosphatidyl-D-myo-inositol <=> ADP + 1-Phosphatidyl-1D-myo-inositol 4-phosphate (R03361, EC 2.7.1.67). Catalysed by phosphatidylinositol 4-kinase A: I203_103405 (30165925); phosphatidylinositol 4-kinase B: I203_105012 (30159857).
2) 1-Phosphatidyl-1D-myo-inositol 4-phosphate => 1-Phosphatidyl-D-myo-inositol 4,5-bisphosphate. ATP + 1-Phosphatidyl-1D-myo-inositol 4-phosphate <=> ADP + 1-Phosphatidyl-D-myo-inositol 4,5-bisphosphate (R03469, EC 2.7.1.68). Catalysed by 1-phosphatidylinositol-4-phosphate 5-kinase: I203_105633 (30161260).
3) 1-Phosphatidyl-D-myo-inositol 4,5-bisphosphate => D-myo-Inositol 1,4,5-trisphosphate. 1-Phosphatidyl-D-myo-inositol 4,5-bisphosphate + H2O <=> D-myo-Inositol 1,4,5-trisphosphate + 1,2-Diacyl-sn-glycerol (R03435, EC 3.1.4.11). Catalysed by phosphatidylinositol phospholipase C, delta: I203_106487 (30166830).
4) D-myo-Inositol 1,4,5-trisphosphate => 1D-myo-Inositol 1,3,4,5-tetrakisphosphate. Reaction R03433. No gene is listed for this step.

[Further reactions]
1D-myo-Inositol 3-phosphate => myo-Inositol. 1D-myo-Inositol 3-phosphate + H2O <=> myo-Inositol + Orthophosphate (R01187, EC 3.1.3.25). Catalysed by myo-inositol-1(or 4)-monophosphatase: I203_102471 (30166401), I203_100525 (30166912).
1D-myo-Inositol 1,3,4,6-tetrakisphosphate => 1D-myo-Inositol 1,3,4,5,6-pentakisphosphate. ATP + 1D-myo-Inositol 1,3,4,6-tetrakisphosphate <=> ADP + 1D-myo-Inositol 1,3,4,5,6-pentakisphosphate (R03478, EC 2.7.1.140). Catalysed by inositol-polyphosphate multikinase: I203_105287 (30160919).
1-Phosphatidyl-D-myo-inositol => Inositol 1-phosphate. 1-Phosphatidyl-D-myo-inositol + H2O <=> Inositol 1-phosphate + 1,2-Diacyl-sn-glycerol (R03332, EC 3.1.4.11, 4.6.1.13). Catalysed by 1-phosphatidylinositol phosphodiesterase: I203_105284 (30160916), I203_106317 (30167409); phosphatidylinositol phospholipase C, delta: I203_106487.
Inositol 1-phosphate => myo-Inositol. Inositol 1-phosphate + H2O <=> myo-Inositol + Orthophosphate (R01185, EC 3.1.3.25). Catalysed by myo-inositol-1(or 4)-monophosphatase: I203_102471, I203_100525.
myo-Inositol <=> 2,4,6/3,5-Pentahydroxycyclohexanone. myo-Inositol + NAD+ <=> 2,4,6/3,5-Pentahydroxycyclohexanone + NADH + H+ (R01183, EC 1.1.1.18). Catalysed by myo-inositol 2-dehydrogenase / D-chiro-inositol 1-dehydrogenase: I203_100990 (30162443), I203_103270 (30165791).
3-Oxopropanoate => Acetyl-CoA. 3-Oxopropanoate + CoA + NAD+ <=> Acetyl-CoA + CO2 + NADH + H+ (R00705, EC 1.2.1.18, 1.2.1.27). Catalysed by malonate-semialdehyde dehydrogenase (acetylating) / methylmalonate-semialdehyde dehydrogenase: I203_103336 (30165854).
3-Oxopropanoate => Acetyl-CoA. 3-Oxopropanoate + CoA + NADP+ <=> Acetyl-CoA + CO2 + NADPH + H+ (R00706, EC 1.2.1.18). Catalysed by malonate-semialdehyde dehydrogenase (acetylating) / methylmalonate-semialdehyde dehydrogenase: I203_103336.
Glycerone phosphate => D-Glyceraldehyde 3-phosphate. D-Glyceraldehyde 3-phosphate <=> Glycerone phosphate (R01015, EC 5.3.1.1). Catalysed by triosephosphate isomerase (TIM): I203_104613 (30160254).
myo-Inositol => D-Glucuronate. myo-Inositol + Oxygen <=> D-Glucuronate + H2O (R01184, EC 1.13.99.1). Catalysed by inositol oxygenase: I203_105335 (30160965).
myo-Inositol => 1-Phosphatidyl-D-myo-inositol. CDP-diacylglycerol + myo-Inositol <=> CMP + 1-Phosphatidyl-D-myo-inositol (R01802, EC 2.7.8.11). Catalysed by CDP-diacylglycerol--inositol 3-phosphatidyltransferase: I203_106290 (30164576).
1-Phosphatidyl-D-myo-inositol => 1-Phosphatidyl-1D-myo-inositol 3-phosphate. ATP + 1-Phosphatidyl-D-myo-inositol <=> ADP + 1-Phosphatidyl-1D-myo-inositol 3-phosphate (R03362, EC 2.7.1.137). Catalysed by phosphatidylinositol 3-kinase: I203_108191 (30164898).
1-Phosphatidyl-1D-myo-inositol 3-phosphate => 1-Phosphatidyl-D-myo-inositol. 1-Phosphatidyl-1D-myo-inositol 3-phosphate + H2O <=> 1-Phosphatidyl-D-myo-inositol + Orthophosphate (R03363, EC 3.1.3.67). Catalysed by phosphatidylinositol-3,4,5-trisphosphate 3-phosphatase and dual-specificity protein phosphatase PTEN: I203_107008 (30161568).
Phosphatidylinositol-3,4,5-trisphosphate => 1-Phosphatidyl-D-myo-inositol 4,5-bisphosphate. Phosphatidylinositol-3,4,5-trisphosphate + H2O <=> 1-Phosphatidyl-D-myo-inositol 4,5-bisphosphate + Orthophosphate (R04513, EC 3.1.3.67). Catalysed by phosphatidylinositol-3,4,5-trisphosphate 3-phosphatase and dual-specificity protein phosphatase PTEN: I203_107008.
1-Phosphatidyl-D-myo-inositol 4,5-bisphosphate => 1-Phosphatidyl-1D-myo-inositol 4-phosphate. 1-Phosphatidyl-D-myo-inositol 4,5-bisphosphate + H2O <=> 1-Phosphatidyl-1D-myo-inositol 4-phosphate + Orthophosphate (R04404, EC 3.1.3.36). Catalysed by inositol polyphosphate 5-phosphatase INPP5B/F: I203_105848 (30161472); synaptojanin: I203_101381 (30162831).
1-Phosphatidyl-1D-myo-inositol 3-phosphate => 1-Phosphatidyl-1D-myo-inositol 3,5-bisphosphate. ATP + 1-Phosphatidyl-1D-myo-inositol 3-phosphate <=> ADP + 1-Phosphatidyl-1D-myo-inositol 3,5-bisphosphate (R05802, EC 2.7.1.150). Catalysed by 1-phosphatidylinositol-3-phosphate 5-kinase: I203_102221 (30163231), I203_106650 (30166665).
1-Phosphatidyl-1D-myo-inositol 3,5-bisphosphate => 1-Phosphatidyl-1D-myo-inositol 5-phosphate. 1-Phosphatidyl-1D-myo-inositol 3,5-bisphosphate + H2O <=> 1-Phosphatidyl-1D-myo-inositol 5-phosphate + Orthophosphate (R10928, EC 3.1.3.95). Catalysed by myotubularin-related protein 6/7/8: I203_105638 (30161265).
Phosphatidylinositol-3,4,5-trisphosphate => 1-Phosphatidyl-1D-myo-inositol 3,4-bisphosphate. Phosphatidylinositol-3,4,5-trisphosphate + H2O <=> 1-Phosphatidyl-1D-myo-inositol 3,4-bisphosphate + Orthophosphate (R09827, EC 3.1.3.36). Catalysed by inositol polyphosphate 5-phosphatase INPP5B/F: I203_105848; synaptojanin: I203_101381.
1-Phosphatidyl-1D-myo-inositol 3,5-bisphosphate => 1-Phosphatidyl-1D-myo-inositol 3-phosphate. 1-Phosphatidyl-1D-myo-inositol 3,5-bisphosphate + H2O <=> 1-Phosphatidyl-1D-myo-inositol 3-phosphate + Orthophosphate (R12124, EC 3.1.3.-). Catalysed by phosphatidylinositol 3,5-bisphosphate 5-phosphatase: I203_102779 (30163566).
1-Phosphatidyl-1D-myo-inositol 4-phosphate => 1-Phosphatidyl-D-myo-inositol. 1-Phosphatidyl-1D-myo-inositol 4-phosphate + H2O <=> 1-Phosphatidyl-D-myo-inositol + Orthophosphate (R11680, EC 3.1.3.-). Catalysed by phosphatidylinositol 4-phosphatase: I203_100221 (30165720).
myo-Inositol 4-phosphate => myo-Inositol. myo-Inositol 4-phosphate + H2O <=> myo-Inositol + Orthophosphate (R01186, EC 3.1.3.25). Catalysed by myo-inositol-1(or 4)-monophosphatase: I203_102471, I203_100525.
D-myo-Inositol 1,4,5-trisphosphate => 1D-myo-Inositol 1,4,5,6-tetrakisphosphate. ATP + D-myo-Inositol 1,4,5-trisphosphate <=> ADP + 1D-myo-Inositol 1,4,5,6-tetrakisphosphate (R05800, EC 2.7.1.151). Catalysed by inositol-polyphosphate multikinase: I203_105287.
1D-myo-Inositol 1,4,5,6-tetrakisphosphate => 1D-myo-Inositol 1,3,4,5,6-pentakisphosphate. ATP + 1D-myo-Inositol 1,4,5,6-tetrakisphosphate <=> ADP + 1D-myo-Inositol 1,3,4,5,6-pentakisphosphate (R05801, EC 2.7.1.151). Catalysed by inositol-polyphosphate multikinase: I203_105287.
Phytic acid => 1-Diphosinositol pentakisphosphate. ATP + Phytic acid <=> ADP + 1-Diphosinositol pentakisphosphate (R05799, EC 2.7.4.24). Catalysed by inositol-hexakisphosphate/diphosphoinositol-pentakisphosphate 1-kinase: I203_104568 (30160300).
1-Diphosinositol pentakisphosphate => 1D-myo-Inositol 1,5-bis(diphosphate) 2,3,4,6-tetrakisphosphate. ATP + 1-Diphosinositol pentakisphosphate <=> ADP + 1D-myo-Inositol 1,5-bis(diphosphate) 2,3,4,6-tetrakisphosphate (R10548, EC 2.7.4.21). Catalysed by inositol-hexakisphosphate 5-kinase: I203_108587 (30167823).
Phytic acid => 5-PP-InsP5. ATP + Phytic acid <=> ADP + 5-PP-InsP5 (R09087, EC 2.7.4.21). Catalysed by inositol-hexakisphosphate 5-kinase: I203_108587.
5-PP-InsP5 => 1D-myo-Inositol 1,5-bis(diphosphate) 2,3,4,6-tetrakisphosphate. ATP + 5-PP-InsP5 <=> ADP + 1D-myo-Inositol 1,5-bis(diphosphate) 2,3,4,6-tetrakisphosphate (R08964, EC 2.7.4.24). Catalysed by inositol-hexakisphosphate/diphosphoinositol-pentakisphosphate 1-kinase: I203_104568.
D-Glucose 6-phosphate <=> 1D-myo-Inositol 3-phosphate (R07324, EC 5.5.1.4). Catalysed by myo-inositol-1-phosphate synthase: I203_101362 (30162813).
1D-chiro-Inositol <=> 1-Keto-D-chiro-inositol. 1D-chiro-Inositol + NAD+ <=> 1-Keto-D-chiro-inositol + NADH + H+ (R09951, EC 1.1.1.369). Catalysed by myo-inositol 2-dehydrogenase / D-chiro-inositol 1-dehydrogenase: I203_100990, I203_103270.
